Pathway: mRNA surveillance pathway - Sylvia atricapilla (blackcap)
KEGG pathway sati03015
Organism: Sylvia atricapilla (blackcap) (Eukaryotes > Animals > Birds > Passeriformes)
Genes are placed on KEGG's reference pathway by orthology. The organism may not use every step.
Only part of this genome's gene assignments is listed here.
Class: Genetic Information Processing > Translation

Interactions and regulation (reference wiring, genes placed by orthology):
- Key: -> activation, -| inhibition, => induced expression, =| repressed expression, --- binding, -+- dissociation, ..> indirect effect, -/- lost interaction, ... state change.
- NCBP1 --- NCBP2/136370555 [NCBP2]; UPF1
- NUDT21 --- CPSF6/CPSF7
- CLP1 --- PCF11
- the complex of FIP1L1/136370472 [FIP1L1] + CPSF3 + CPSF2 + CPSF4/CPSF4L --- the complex of WDR82 + PPP1CB/PPP1CA/PPP1CC + SSU72
- MSI1/MSI2/DAZAP1 --- PABPC1L/PABPC1/PABPC4
- ETF1 --- the complex of UPF1 + UPF2 + UPF3A/UPF3B/136373426 [UPF3]
- the complex of UPF1 + UPF2 + UPF3A/UPF3B/136373426 [UPF3] --- GSPT1
- GSPT1 --- PABPC1L/PABPC1/PABPC4
- SMG1 --- PPP2CB group (PPP2CB, PPP2CA, PPP2R2C, PPP2R2D, PPP2R2B, PPP2R2A, PPP2R3B, PPP2R3C, PPP2R3A, PPP2R5A, PPP2R5D, PPP2R5E, PPP2R5C); SMG7
- SMG1 -> UPF1 (phosphorylation, binding/association)
- SMG7 --- SMG5; UPF1
- SMG5 --- UPF1
- PPP2CB group --- SMG5; SMG6
- SMG6 --- UPF1
- HBS1L --- PELO

Genes:
- RNMT (136367133): mRNA (guanine-N7-)-methyltransferase [K00565; EC 2.1.1.56]
- ETF1 (136367334): peptide chain release factor subunit 1 [K03265]
- GSPT1 (136368199): peptide chain release factor subunit 3 [K03267]
- PPP2R2C (136360180): serine/threonine-protein phosphatase 2A regulatory subunit B [K04354]
- PPP2R2D (136363937): serine/threonine-protein phosphatase 2A regulatory subunit B [K04354]
- PPP2R2B (136367664): serine/threonine-protein phosphatase 2A regulatory subunit B [K04354]
- PPP2R2A (136372583): serine/threonine-protein phosphatase 2A regulatory subunit B [K04354]
- PPP2CB (136360773): serine/threonine-protein phosphatase 2A catalytic subunit beta isoform isoform X1 [K04382; EC 3.1.3.16]
- PPP2CA (136367430): serine/threonine-protein phosphatase 2A catalytic subunit alpha isoform [K04382; EC 3.1.3.16]
- PPP1CB (136359432): serine/threonine-protein phosphatase PP1 catalytic subunit [K06269; EC 3.1.3.16]
- PPP1CA (136362104): serine/threonine-protein phosphatase PP1 catalytic subunit [K06269; EC 3.1.3.16]
- PPP1CC (136369033): serine/threonine-protein phosphatase PP1 catalytic subunit [K06269; EC 3.1.3.16]
- PELO (136374401): protein pelota [K06965]
- SMG1 (136368222): serine/threonine-protein kinase SMG1 [K08873; EC 2.7.11.1]
- SMG6 (136370104): protein SMG6 [K11124; EC 3.1.-.-]
- SMG5 (136373055): protein SMG5 [K11125]
- PPP2R3B (136357905): serine/threonine-protein phosphatase 2A regulatory subunit B'' [K11583]
- PPP2R3C (136363050): serine/threonine-protein phosphatase 2A regulatory subunit B'' [K11583]
- PPP2R3A (136365599): serine/threonine-protein phosphatase 2A regulatory subunit B'' [K11583]
- PPP2R5A (136359492): serine/threonine-protein phosphatase 2A regulatory subunit B' [K11584]
- PPP2R5D (136359778): serine/threonine-protein phosphatase 2A regulatory subunit B' [K11584]
- PPP2R5E (136362796): serine/threonine-protein phosphatase 2A regulatory subunit B' [K11584]
- PPP2R5C (136362863): serine/threonine-protein phosphatase 2A regulatory subunit B' [K11584]
- RBM8A (136372870): RNA-binding protein 8A [K12876]
- MAGOH (136365131): protein mago nashi [K12877]
- ALYREF (136369388): THO complex subunit 4 [K12881]
- NCBP1 (136373539): nuclear cap-binding protein subunit 1 [K12882]
- NCBP2 (136365688): nuclear cap-binding protein subunit 2 [K12883]
- 136370555: nuclear cap-binding protein subunit 2 [K12883]
- EIF4A3 (136359612): ATP-dependent RNA helicase [K13025; EC 5.6.2.7]
- PNN (136363019): pinin [K13114]
- PABPC1L (136368421): polyadenylate-binding protein [K13126]
- PABPC1 (136370685): polyadenylate-binding protein [K13126]
- PABPC4 (136371300): polyadenylate-binding protein [K13126]
- SRRM1 (136371152): serine/arginine repetitive matrix protein 1 [K13171]
- RNGTT (136358940): mRNA-capping enzyme [K13917; EC 2.7.7.50, 3.6.1.74]
- NXT2 (136370595): NTF2-related export protein 1/2 [K14285]
- CASC3 (136372208): protein CASC3 [K14323]
- SAP18 (136357622): histone deacetylase complex subunit SAP18 [K14324]
- RNPS1 (136368232): RNA-binding protein with serine-rich domain 1 [K14325]
- UPF1 (136375170): regulator of nonsense transcripts 1 [K14326; EC 5.6.2.5, 5.6.2.3]
- UPF2 (136361118): regulator of nonsense transcripts 2 [K14327]
- UPF3A (136357993): regulator of nonsense transcripts 3 [K14328]
- 136373426: regulator of nonsense transcripts 3 [K14328]
- UPF3B (136373933): regulator of nonsense transcripts 3 [K14328]
- PAPOLG (136359702): poly(A) polymerase [K14376; EC 2.7.7.19]
- PAPOLA (136362906): poly(A) polymerase [K14376; EC 2.7.7.19]
- PABPN1L (136366414): polyadenylate-binding protein 2 [K14396]
- NUDT21 (136366601): cleavage and polyadenylation specificity factor subunit 5 [K14397]
- CPSF6 (136361318): cleavage and polyadenylation specificity factor subunit 6/7 [K14398]
- CPSF7 (136362128): cleavage and polyadenylation specificity factor subunit 6/7 [K14398]
- CLP1 (136362259): polyribonucleotide 5'-hydroxyl-kinase [K14399; EC 2.7.1.78]
- PCF11 (136375644): pre-mRNA cleavage complex 2 protein Pcf11 [K14400]
- CPSF2 (136362930): cleavage and polyadenylation specificity factor subunit 2 [K14402]
- CPSF3 (136358797): cleavage and polyadenylation specificity factor subunit 3 [K14403; EC 3.1.27.-]
- CPSF4 (136367935): cleavage and polyadenylation specificity factor subunit 4 [K14404]
- CPSF4L (136369459): cleavage and polyadenylation specificity factor subunit 4 [K14404]
- FIP1L1 (136360065): pre-mRNA 3'-end-processing factor FIP1 [K14405]
- 136370472: pre-mRNA 3'-end-processing factor FIP1 [K14405]
- CSTF2 (136374228): cleavage stimulation factor subunit 2 [K14407]
- 136374682: cleavage stimulation factor subunit 2 [K14407]
- CSTF3 (136362173): cleavage stimulation factor subunit 3 [K14408]
- SMG7 (136364685): protein SMG7 [K14409]
- MSI1 (136368863): RNA-binding protein Musashi [K14411]
- MSI2 (136370247): RNA-binding protein Musashi [K14411]
- DAZAP1 (136372046): RNA-binding protein Musashi [K14411]
- HBS1L (136359107): elongation factor 1 alpha-like protein [K14416]
- WDR82 (136366019): COMPASS component SWD2 [K14962]
- SSU72 (136370628): RNA polymerase II subunit A C-terminal domain phosphatase SSU72 [K15544; EC 3.1.3.16]
- 136370790: ATP-dependent RNA helicase DDX19/DBP5 [K18655; EC 5.6.2.7]
- 136367213: nucleoporin GLE1 [K18723]
- GLE1 (136369692): nucleoporin GLE1 [K18723]
- TARDBP (136370863): TAR DNA-binding protein 43 [K23600]
